Betaine biosynthesis via choline pathway in Actinacidiphila glaucinigra

Class: Amine and polyamine biosynthesis. Proteins placed by automatic annotation (unreviewed entries).

Sub-pathway: betaine aldehyde from choline (cytochrome c reductase route)
Step 1 of 1: choline dehydrogenase (EC 1.1.99.1). Genes: SAMN05216252_104445 (A0A239D9F6)
  choline + A = betaine aldehyde + AH2 [RHEA:17433]
